Organism: Oryza sativa Kitaake
Source: MapMan bin assignment (PLAZA 5.0)

Genes assigned to this bin (2):
- OsKitaake03g319400
- OsKitaake08g171300

MapMan bin: Cytoskeleton organisation > microfilament network > actin organisation > regulator protein (CAP1)
Identifier: 20.2.3.2
Parent bin: Cytoskeleton organisation > microfilament network > actin organisation
